Lysine biosynthesis in Mixta gaviniae DSM 22758

Genome GCF_002953195.1 (Gammaproteobacteria); 10 of 12 orthologous groups present.

- MetL1, Aspartate kinase (COG0527; EC 2.7.2.4): C2E15_RS04015 (WP_104956225.1, 820 aa), C2E15_RS19815 (WP_104958813.1, 452 aa), C2E15_RS20590 (WP_104958922.1, 811 aa)
- Asd, Aspartate-semialdehyde dehydrogenase (COG0136; EC 1.2.1.11): C2E15_RS01635 (WP_104955866.1, 368 aa), C2E15_RS14640 (WP_104958026.1, 336 aa)
- DapA, 4-hydroxy-tetrahydrodipicolinate synthase (COG0329; EC 4.3.3.7): C2E15_RS15660 (WP_104958191.1, 292 aa), C2E15_RS16710 (WP_104958363.1, 295 aa)
- DapB, 4-hydroxy-tetrahydrodipicolinate reductase (COG0289; EC 1.17.1.8): C2E15_RS04110 (WP_104956240.1, 273 aa)
- DapD, Tetrahydrodipicolinate N-succinyltransferase (COG2171; EC 2.3.1.117): C2E15_RS04725 (WP_104959083.1, 275 aa)
- AbgB, N-acetyldiaminopimelate deacetylase (COG1473; EC 3.5.1.47): C2E15_RS07215 (WP_104956765.1, 392 aa), C2E15_RS10355 (WP_104957293.1, 385 aa), C2E15_RS12650 (WP_104957681.1, 385 aa), C2E15_RS17580 (WP_104958517.1, 389 aa)
- DapF, Diaminopimelate epimerase (COG0253; EC 5.1.1.7): C2E15_RS20250 (WP_104959245.1, 274 aa)
- LysA, Diaminopimelate decarboxylase (COG0019; EC 4.1.1.20): C2E15_RS17145 (WP_104958437.1, 416 aa)
- ARO8, 2-aminoadipate aminotransferase (COG1167; EC 2.6.1.39): C2E15_RS00280 (WP_104955626.1, 472 aa), C2E15_RS01005 (WP_245912331.1, 486 aa), C2E15_RS12590 (WP_104957670.1, 485 aa), C2E15_RS12690 (WP_104957688.1, 487 aa), C2E15_RS13670 (WP_104957859.1, 464 aa), C2E15_RS14670 (WP_104958031.1, 480 aa), C2E15_RS17695 (WP_104958537.1, 469 aa)
- LysX, LysW-2-aminoadipate ligase (COG0189; EC 6.3.2.43): C2E15_RS07420 (WP_104956801.1, 300 aa), C2E15_RS17385 (WP_104958480.1, 314 aa)
Not found in this genome: Lys2b (COG3320), Saccharopine reductase (COG1748)
